Glycine cleavage in Aquimarina AD10

Genome GCF_003443715.1 (Bacteroidota); 5 of 5 orthologous groups present.

- GcvP1, Glycine cleavage system protein P (pyridoxal-binding), N-terminal domain (COG0403; EC 1.4.4.2): D1816_RS21920 (WP_118505710.1, 951 aa)
  N(6)-[(R)-lipoyl]-L-lysyl-[glycine-cleavage complex H protein] + glycine + H(+) = N(6)-[(R)-S(8)-aminomethyldihydrolipoyl]-L-lysyl-[glycine-cleavage complex H protein] + CO2
- GcvP2, Glycine cleavage system protein P (pyridoxal-binding), C-terminal domain (COG1003; EC 1.4.4.2): D1816_RS21920 (WP_118505710.1, 951 aa)
  N(6)-[(R)-lipoyl]-L-lysyl-[glycine-cleavage complex H protein] + glycine + H(+) = N(6)-[(R)-S(8)-aminomethyldihydrolipoyl]-L-lysyl-[glycine-cleavage complex H protein] + CO2
- GcvT, Glycine cleavage system protein T (aminomethyltransferase) (COG0404; EC 2.1.2.10): D1816_RS05075 (WP_118501428.1, 360 aa)
  N(6)-[(R)-S(8)-aminomethyldihydrolipoyl]-L-lysyl-[protein] + (6S)-5,6,7,8-tetrahydrofolate = N(6)-[(R)-dihydrolipoyl]-L-lysyl-[protein] + (6R)-5,10-methylene-5,6,7,8-tetrahydrofolate + NH4(+)
- GcvH, Glycine cleavage system protein H (lipoate-binding) (COG0509): D1816_RS12820 (WP_118503310.1, 126 aa)
- Lpd, Dihydrolipoyl dehydrogenase (COG1249; EC 1.8.1.4): D1816_RS04935 (WP_118501409.1, 463 aa), D1816_RS19300 (WP_118505026.1, 571 aa), D1816_RS25410 (WP_066311431.1, 468 aa)
  N(6)-[(R)-dihydrolipoyl]-L-lysyl-[protein] + NAD(+) = N(6)-[(R)-lipoyl]-L-lysyl-[protein] + NADH + H(+)
